EMBL GEMs Marininema halotolerans DSM 45789: Membrane Lipid Metabolism
Organism: Marininema halotolerans DSM 45789
42 reactions and 28 genes.
The model file names no subsystems; reactions are grouped by the subsystem or pathway that their identifiers have in BiGG, VMH, KEGG or MetaCyc, so a group may be only a fragment of its pathway.

reaction | equation | compartment | EC | gene rule | PMID
Acetyl-CoA C-acyltransferase (decanoyl-CoA) (r) | 3-Oxododecanoyl-CoA + Coenzyme A -> Acetyl-CoA + Decanoyl-CoA (n-C10:0CoA) | cytosol | 2.3.1.9 | WP_091835190.1 | -
Acetyl-CoA C-acetyltransferase | 2 Acetyl-CoA <-> Acetoacetyl-CoA + Coenzyme A | cytosol | 2.3.1.9 | WP_091832958.1 or WP_091835190.1 | -
3-hydroxyacyl-CoA dehydrogenase (acetoacetyl-CoA) | Acetoacetyl-CoA + H+ + Nicotinamide adenine dinucleotide - reduced <-> (S)-3-Hydroxybutanoyl-CoA + Nicotinamide adenine dinucleotide | cytosol | 1.1.1.35 | WP_091833976.1 or WP_091835187.1 | -
3-hydroxyacyl-CoA dehydratase (3-hydroxybutanoyl-CoA) | (S)-3-Hydroxybutanoyl-CoA <-> Crotonoyl-CoA + H2O | cytosol | 4.2.1.55 | WP_091832636.1 or WP_091833648.1 or WP_091833651.1 or WP_091834553.1 or WP_091836692.1 or WP_091836694.1 | -
Acyl-CoA dehydrogenase (butanoyl-CoA) | Butanoyl-CoA + Flavin adenine dinucleotide oxidized <-> Crotonoyl-CoA + Flavin adenine dinucleotide reduced | cytosol | 1.3.99.3 | WP_091835184.1 or WP_091837554.1 | -
3-ketoacyl-CoA thiolase | Acetoacetyl-CoA + Coenzyme A -> 2 Acetyl-CoA | cytosol | 2.3.1.9 | WP_091835190.1 | -
Acetyl-CoA C-acyltransferase (butanoyl-CoA) (r) | Acetyl-CoA + Butanoyl-CoA <-> 3-Oxohexanoyl-CoA + Coenzyme A | cytosol | 2.3.1.9 | WP_091832188.1 or WP_091835190.1 | -
3-hydroxyacyl-CoA dehydrogenase (3-oxohexanoyl-CoA) | 3-Oxohexanoyl-CoA + H+ + Nicotinamide adenine dinucleotide - reduced <-> (S)-3-Hydroxyhexanoyl-CoA + Nicotinamide adenine dinucleotide | cytosol | 1.1.1.35 | WP_091832190.1 or WP_091833976.1 or WP_091835187.1 | -
3-hydroxyacyl-CoA dehydratase (3-hydroxyhexanoyl-CoA) | (S)-3-Hydroxyhexanoyl-CoA <-> H2O + Trans-Hex-2-enoyl-CoA | cytosol | 4.2.1.74 | WP_091832636.1 or WP_091833651.1 or WP_091834553.1 or WP_091834571.1 or WP_091836692.1 or WP_091836694.1 | -
Acyl-CoA dehydrogenase (hexanoyl-CoA) | Flavin adenine dinucleotide oxidized + Hexanoyl-CoA (n-C6:0CoA) <-> Flavin adenine dinucleotide reduced + Trans-Hex-2-enoyl-CoA | cytosol | 1.3.99.3 | WP_091835184.1 or WP_091837554.1 | -
Acetyl-CoA C-acyltransferase (hexanoyl-CoA) (r) | Acetyl-CoA + Hexanoyl-CoA (n-C6:0CoA) <-> 3-Oxooctanoyl-CoA + Coenzyme A | cytosol | 2.3.1.9 | WP_091832188.1 or WP_091835190.1 | -
3-hydroxyacyl-CoA dehydrogenase (3-oxooctanoyl-CoA) | 3-Oxooctanoyl-CoA + H+ + Nicotinamide adenine dinucleotide - reduced <-> (S)-3-Hydroxyoctanoyl-CoA + Nicotinamide adenine dinucleotide | cytosol | 1.1.1.35 | WP_091832190.1 or WP_091833976.1 or WP_091835187.1 | -
3-hydroxyacyl-CoA dehydratase (3-hydroxyoctanoyl-CoA) | (S)-3-Hydroxyoctanoyl-CoA <-> H2O + Trans-Oct-2-enoyl-CoA | cytosol | 4.2.1.74 | WP_091832636.1 or WP_091833651.1 or WP_091834553.1 or WP_091834571.1 or WP_091836692.1 or WP_091836694.1 | -
Acyl-CoA dehydrogenase (octanoyl-CoA) | Flavin adenine dinucleotide oxidized + Octanoyl-CoA (n-C8:0CoA) <-> Flavin adenine dinucleotide reduced + Trans-Oct-2-enoyl-CoA | cytosol | 1.3.99.3 | WP_091835184.1 or WP_091837554.1 | -
Acetyl-CoA C-acyltransferase (octanoyl-CoA) (r) | Acetyl-CoA + Octanoyl-CoA (n-C8:0CoA) <-> 3-Oxodecanoyl-CoA + Coenzyme A | cytosol | 2.3.1.9 | WP_091832188.1 or WP_091835190.1 | -
3-hydroxyacyl-CoA dehydrogenase (3-oxodecanoyl-CoA) | 3-Oxodecanoyl-CoA + H+ + Nicotinamide adenine dinucleotide - reduced <-> (S)-3-Hydroxydecanoyl-CoA + Nicotinamide adenine dinucleotide | cytosol | 1.1.1.35 | WP_091832190.1 or WP_091833976.1 or WP_091835187.1 | -
3-hydroxyacyl-CoA dehydratase (3-hydroxydecanoyl-CoA) | (S)-3-Hydroxydecanoyl-CoA <-> Trans-Dec-2-enoyl-CoA + H2O | cytosol | 4.2.1.74 | WP_091832636.1 or WP_091833651.1 or WP_091834553.1 or WP_091834571.1 or WP_091836692.1 or WP_091836694.1 | -
Acyl-CoA dehydrogenase (decanoyl-CoA) | Decanoyl-CoA (n-C10:0CoA) + Flavin adenine dinucleotide oxidized <-> Trans-Dec-2-enoyl-CoA + Flavin adenine dinucleotide reduced | cytosol | 1.3.99.3 | WP_091835184.1 or WP_091837554.1 | -
Acetyl-CoA C-acyltransferase (dodecanoyl-CoA) (r) | Acetyl-CoA + Dodecanoyl-CoA (n-C12:0CoA) <-> 3-Oxotetradecanoyl-CoA + Coenzyme A | cytosol | 2.3.1.9 | WP_091835190.1 | -
3-hydroxyacyl-CoA dehydrogenase (3-oxotetradecanoyl-CoA) | 3-Oxotetradecanoyl-CoA + H+ + Nicotinamide adenine dinucleotide - reduced <-> (S)-3-Hydroxytetradecanoyl-CoA + Nicotinamide adenine dinucleotide | cytosol | 1.1.1.35 | WP_091832190.1 or WP_091833976.1 or WP_091835187.1 | -
3-hydroxyacyl-CoA dehydratase (3-hydroxytetradecanoyl-CoA) | (S)-3-Hydroxytetradecanoyl-CoA <-> H2O + Trans-Tetradec-2-enoyl-CoA | cytosol | 4.2.1.74 | WP_091832636.1 or WP_091833651.1 or WP_091834553.1 or WP_091834571.1 or WP_091836692.1 or WP_091836694.1 | -
Acyl-CoA dehydrogenase (tetradecanoyl-CoA) | Flavin adenine dinucleotide oxidized + Tetradecanoyl-CoA (n-C14:0CoA) <-> Flavin adenine dinucleotide reduced + Trans-Tetradec-2-enoyl-CoA | cytosol | 1.3.99.3 | WP_091835184.1 or WP_091837554.1 | -
3-cis-2-trans-enoyl-CoA isomerase | Tetradecenoyl-CoA (n-C14:1CoA) <-> Trans-Tetradec-2-enoyl-CoA | cytosol | 5.3.3.8 | WP_091832636.1 or WP_091833651.1 or WP_091834553.1 or WP_091836694.1 | -
Acetyl-CoA C-acyltransferase (tetradecanoyl-CoA) (r) | Acetyl-CoA + Tetradecanoyl-CoA (n-C14:0CoA) <-> 3-Oxohexadecanoyl-CoA + Coenzyme A | cytosol | 2.3.1.9 | WP_091832188.1 or WP_091835190.1 | -
3-hydroxyacyl-CoA dehydrogenase (3-oxohexadecanoyl-CoA) | 3-Oxohexadecanoyl-CoA + H+ + Nicotinamide adenine dinucleotide - reduced <-> (S)-3-Hydroxyhexadecanoyl-CoA + Nicotinamide adenine dinucleotide | cytosol | 1.1.1.35 | WP_091832190.1 or WP_091833976.1 or WP_091835187.1 | -
3-hydroxyacyl-CoA dehydratase (3-hydroxyhexadecanoyl-CoA) | (S)-3-Hydroxyhexadecanoyl-CoA <-> H2O + Trans-Hexadec-2-enoyl-CoA | cytosol | 4.2.1.74 | WP_091832636.1 or WP_091833651.1 or WP_091834553.1 or WP_091834571.1 or WP_091836692.1 or WP_091836694.1 | -
Acyl-CoA dehydrogenase (hexadecanoyl-CoA) | Flavin adenine dinucleotide oxidized + Palmitoyl-CoA (n-C16:0CoA) <-> Flavin adenine dinucleotide reduced + Trans-Hexadec-2-enoyl-CoA | cytosol | 1.3.99.3 | WP_091835184.1 or WP_091837554.1 | -
3-cis-2-trans-enoyl-CoA isomerase | Hexadecenoyl-CoA (n-C16:1CoA) <-> Trans-Hexadec-2-enoyl-CoA | cytosol | 5.3.3.8 | WP_091832636.1 or WP_091833651.1 or WP_091834553.1 or WP_091836694.1 | -
Acetyl-CoA acyltransferase (hexadecanoyl-CoA), (r) | 3-Oxooctadecanoyl-CoA + Coenzyme A <-> Acetyl-CoA + Palmitoyl-CoA (n-C16:0CoA) | cytosol | - | WP_091835190.1 | -
Acetyl-CoA carboxylase | Acetyl-CoA + ATP + Bicarbonate -> ADP + H+ + Malonyl-CoA + Phosphate | cytosol | 6.4.1.2 | (WP_091834566.1 and WP_091838369.1) or (WP_091836901.1 and WP_091836903.1 and WP_091838462.1 and WP_091838465.1 and WP_091838709.1) | -
Malonyl-CoA-ACP transacylase | Acyl carrier protein + Malonyl-CoA <-> Coenzyme A + Malonyl-[acyl-carrier protein] | cytosol | 2.3.1.86 | WP_091833679.1 or (WP_091833979.1 and WP_091834857.1) | -
Beta-ketoacyl-ACP synthase | Acetyl-ACP + H+ + Malonyl-[acyl-carrier protein] -> Acyl carrier protein + Acetoacetyl-ACP + CO2 | cytosol | 2.3.1.86 | WP_091833700.1 or WP_091834847.1 | -
Acetyl-CoA ACP transacylase | Acyl carrier protein + Acetyl-CoA <-> Acetyl-ACP + Coenzyme A | cytosol | 2.3.1.86 | WP_091833700.1 or WP_091834847.1 | -
Beta-ketoacyl-ACP synthase (2) | Acetyl-CoA + H+ + Malonyl-[acyl-carrier protein] -> Acetoacetyl-ACP + CO2 + Coenzyme A | cytosol | 2.3.1.180 | WP_091833700.1 or WP_091834847.1 | -
Malonyl-ACP decarboxylase | H+ + Malonyl-[acyl-carrier protein] -> Acetyl-ACP + CO2 | cytosol | 4.1.1.87 | WP_091833700.1 or WP_091834847.1 or WP_091834860.1 | -
Acyl-CoA dehydrogenase (dodecanoyl-CoA) | Dodecanoyl-CoA (n-C12:0CoA) + Flavin adenine dinucleotide oxidized -> Trans-Dodec-2-enoyl-CoA + Flavin adenine dinucleotide reduced | cytosol | 1.3.99.3 | WP_091835184.1 or WP_091837554.1 | -
3-hydroxyacyl-CoA dehydratase (3-hydroxydodecanoyl-CoA) | (S)-3-Hydroxydodecanoyl-CoA <-> Trans-Dodec-2-enoyl-CoA + H2O | cytosol | 4.2.1.74 | WP_091832636.1 or WP_091833651.1 or WP_091834553.1 or WP_091836692.1 or WP_091836694.1 | -
Acyl-CoA dehydrogenase (octadecanoyl-CoA) | Flavin adenine dinucleotide oxidized + Stearoyl-CoA (n-C18:0CoA) <-> Flavin adenine dinucleotide reduced + Trans-Octadec-2-enoyl-CoA | cytosol | - | WP_091835184.1 or WP_091837554.1 | -
3-cis-2-trans-enoyl-CoA isomerase | Octadecenoyl-CoA (n-C18:1CoA) <-> Trans-Octadec-2-enoyl-CoA | cytosol | 5.3.3.8 | WP_091832636.1 or WP_091833651.1 or WP_091834553.1 or WP_091836694.1 | -
3-hydroxyacyl-CoA dehydratase (3-hydroxyoctadecanoyl-CoA) | (S)-3-Hydroxyoctadecanoyl-CoA <-> H2O + Trans-Octadec-2-enoyl-CoA | cytosol | 4.2.1.134 | WP_091832636.1 or WP_091833651.1 or WP_091834553.1 or WP_091836694.1 | -
3-hydroxyacyl-CoA dehydrogenase (3-oxododecanoyl-CoA) | 3-Oxododecanoyl-CoA + H+ + Nicotinamide adenine dinucleotide - reduced <-> (S)-3-Hydroxydodecanoyl-CoA + Nicotinamide adenine dinucleotide | cytosol | 1.1.1.35 | WP_091832190.1 or WP_091833976.1 or WP_091835187.1 | -
3-hydroxyacyl-CoA dehydrogenase (3-oxooctadecanoyl-CoA), peroxisomal | 3-Oxooctadecanoyl-CoA + H+ + Nicotinamide adenine dinucleotide - reduced <-> (S)-3-Hydroxyoctadecanoyl-CoA + Nicotinamide adenine dinucleotide | cytosol | 1.1.1.35 | WP_091833976.1 or WP_091835187.1 | -

Genes: WP_091832958.1, WP_091835190.1, WP_091832188.1, WP_091834566.1, WP_091838369.1, WP_091836901.1, WP_091836903.1, WP_091838462.1, WP_091838465.1, WP_091838709.1, WP_091835184.1, WP_091837554.1, WP_091833700.1, WP_091834847.1, WP_091832636.1, WP_091833651.1, WP_091834553.1, WP_091836694.1, WP_091833648.1, WP_091836692.1, WP_091834571.1, WP_091833976.1, WP_091835187.1, WP_091832190.1, WP_091834860.1, WP_091833679.1, WP_091833979.1, WP_091834857.1